# Coenzyme metabolism > tetrapyrrole biosynthesis > protoporphyrin IX formation > protoporphyrinogen IX oxidase

Organism: Manihot esculenta
Source: MapMan bin assignment (MapMan store resource 540)

Genes assigned to this bin (1):
- LOC110615795 (protoporphyrinogen oxidase 1, chloroplastic)

Identifier: 7.12.4.3
Parent bin: Coenzyme metabolism > tetrapyrrole biosynthesis > protoporphyrin IX formation
